Organism: Lysobacter soli. Proteins placed by automatic annotation (unreviewed entries).

Sub-pathway: AMP from ADP
Step 1 of 1: adenylate kinase (EC 2.7.4.3). Genes: adk (DX912_16135, A0A3D8V8E6)
  AMP + ATP = 2 ADP [RHEA:12973]

Sub-pathway: AMP from adenine
Step 1 of 1: adenine phosphoribosyltransferase (EC 2.4.2.7). Genes: apt (DX912_14690, A0A3D8VAU0)
  AMP + diphosphate = 5-phospho-alpha-D-ribose 1-diphosphate + adenine [RHEA:16609]

Pathway: AMP biosynthesis via salvage pathway (purine metabolism) in Lysobacter soli.
